Oxidative phosphorylation in Alternaria arborescens

Class: Energy metabolism. Proteins placed by automatic annotation (unreviewed entries).

Member: cytochrome-c oxidase (EC 7.1.1.9). Genes: AA0113_g12770 (A0A4Q4PW40)
  4 Fe(II)-[cytochrome c] + O2 + 8 H(+)(in) = 4 Fe(III)-[cytochrome c] + 2 H2O + 4 H(+)(out) [RHEA:11436]
Other members. Genes: AA0113_g11903 (A0A4Q4Q158), AA0113_g5232 (A0A4Q4S5M9), AA0113_g3447 (A0A4Q4SHU6), AA0113_g2493 (A0A4Q4SL78)
